Organism: Caenimonas sedimenti. Proteins placed by automatic annotation (unreviewed entries).

Sub-pathway: L-threonine from L-aspartate
Step 1 of 5: aspartate kinase (EC 2.7.2.4). Genes: FN976_20410 (A0A562ZKJ0)
  L-aspartate + ATP = 4-phospho-L-aspartate + ADP [RHEA:23776]
Step 2 of 5: aspartate-semialdehyde dehydrogenase (EC 1.2.1.11). Genes: asd (FN976_21480, A0A562ZKQ0)
  L-aspartate 4-semialdehyde + phosphate + NADP(+) = 4-phospho-L-aspartate + NADPH + H(+) [RHEA:24284]
Step 4 of 5: homoserine kinase (EC 2.7.1.39). Genes: thrB (FN976_22120, A0A562ZJY2)
  L-homoserine + ATP = O-phospho-L-homoserine + ADP + H(+) [RHEA:13985]

Not placed at a step:
Other members. Genes: FN976_19525 (A0A562ZMC2), FN976_04205 (A0A562ZWJ3)

Pathway: L-threonine biosynthesis (amino-acid biosynthesis) in Caenimonas sedimenti.
